Organism: Alitibacter langaaensis DSM 22999. Proteins placed by automatic annotation (unreviewed entries).

Sub-pathway: 1,4-dihydroxy-2-naphthoate from chorismate
Step 1 of 7: isochorismate synthase (EC 5.4.4.2). Genes: menF (C8D76_11625, A0A2U0SL56)
  chorismate = isochorismate [RHEA:18985]
Step 2 of 7: 2-succinyl-5-enolpyruvyl-6-hydroxy-3-cyclohexene-1-carboxylic-acid synthase (EC 2.2.1.9). Genes: menD (C8D76_11626, A0A2U0SL48)
  isochorismate + 2-oxoglutarate + H(+) = 5-enolpyruvoyl-6-hydroxy-2-succinyl-cyclohex-3-ene-1-carboxylate + CO2 [RHEA:25593]
Step 3 of 7: 2-succinyl-6-hydroxy-2,4-cyclohexadiene-1-carboxylate synthase (EC 4.2.99.20). Genes: menH (C8D76_101161, A0A2U0TGU7)
  5-enolpyruvoyl-6-hydroxy-2-succinyl-cyclohex-3-ene-1-carboxylate = (1R,6R)-6-hydroxy-2-succinyl-cyclohexa-2,4-diene-1-carboxylate + pyruvate [RHEA:25597]
Step 4 of 7: o-succinylbenzoate synthase (EC 4.2.1.113). Genes: menC (C8D76_101159, A0A2U0TGU6)
  (1R,6R)-6-hydroxy-2-succinyl-cyclohexa-2,4-diene-1-carboxylate = 2-succinylbenzoate + H2O [RHEA:10196]
Step 6 of 7: 1,4-dihydroxy-2-naphthoyl-CoA synthase (EC 4.1.3.36). Genes: menB (C8D76_101160, A0A2U0TGU9)
  2-succinylbenzoyl-CoA + H(+) = 1,4-dihydroxy-2-naphthoyl-CoA + H2O [RHEA:26562]

Pathway: 1,4-dihydroxy-2-naphthoate biosynthesis (quinol/quinone metabolism) in Alitibacter langaaensis DSM 22999.
